IMP biosynthesis via de novo pathway in Rhododendron williamsianum

Class: Purine metabolism. Proteins placed by automatic annotation (unreviewed entries).

Sub-pathway: IMP from 5-formamido-1-(5-phospho-D-ribosyl)imidazole-4-carboxamide
Step 1 of 1: IMP cyclohydrolase (EC 3.5.4.10); phosphoribosylaminoimidazolecarboxamide formyltransferase (EC 2.1.2.3). Genes: C3L33_05435 (A0A6A4LX65)
  IMP + H2O = 5-formamido-1-(5-phospho-D-ribosyl)imidazole-4-carboxamide [RHEA:18445]
  (6R)-10-formyltetrahydrofolate + 5-amino-1-(5-phospho-beta-D-ribosyl)imidazole-4-carboxamide = 5-formamido-1-(5-phospho-D-ribosyl)imidazole-4-carboxamide + (6S)-5,6,7,8-tetrahydrofolate [RHEA:22192]

Sub-pathway: N(1)-(5-phospho-D-ribosyl)glycinamide from 5-phospho-alpha-D-ribose 1-diphosphate
Step 1 of 2: amidophosphoribosyltransferase (EC 2.4.2.14). Genes: C3L33_19843 (A0A6A4KK25), C3L33_20767 (A0A6A4KWH6)
  5-phospho-beta-D-ribosylamine + L-glutamate + diphosphate = 5-phospho-alpha-D-ribose 1-diphosphate + L-glutamine + H2O [RHEA:14905]
Step 2 of 2: phosphoribosylamine--glycine ligase (EC 6.3.4.13). Genes: C3L33_21272 (A0A6A4KUW3)
  5-phospho-beta-D-ribosylamine + glycine + ATP = N(1)-(5-phospho-beta-D-ribosyl)glycinamide + ADP + phosphate + H(+) [RHEA:17453]

Sub-pathway: N(2)-formyl-N(1)-(5-phospho-D-ribosyl)glycinamide from N(1)-(5-phospho-D-ribosyl)glycinamide (10-formyl THF route)
Step 1 of 1: phosphoribosylglycinamide formyltransferase 1 (EC 2.1.2.2). Genes: C3L33_12110 (A0A6A4LF64)
  N(1)-(5-phospho-beta-D-ribosyl)glycinamide + (6R)-10-formyltetrahydrofolate = N(2)-formyl-N(1)-(5-phospho-beta-D-ribosyl)glycinamide + (6S)-5,6,7,8-tetrahydrofolate + H(+) [RHEA:15053]

Sub-pathway: 5-amino-1-(5-phospho-D-ribosyl)imidazole from N(2)-formyl-N(1)-(5-phospho-D-ribosyl)glycinamide
Step 1 of 2: phosphoribosylformylglycinamidine synthase (EC 6.3.5.3). Genes: C3L33_00088 (A0A6A4MT22)
  N(2)-formyl-N(1)-(5-phospho-beta-D-ribosyl)glycinamide + L-glutamine + ATP + H2O = 2-formamido-N(1)-(5-O-phospho-beta-D-ribosyl)acetamidine + L-glutamate + ADP + phosphate + H(+) [RHEA:17129]
Step 2 of 2: phosphoribosylformylglycinamidine cyclo-ligase (EC 6.3.3.1). Genes: C3L33_10414 (A0A6A4LQH5)
  2-formamido-N(1)-(5-O-phospho-beta-D-ribosyl)acetamidine + ATP = 5-amino-1-(5-phospho-beta-D-ribosyl)imidazole + ADP + phosphate + H(+) [RHEA:23032]

Sub-pathway: 5-amino-1-(5-phospho-D-ribosyl)imidazole-4-carboxylate from 5-amino-1-(5-phospho-D-ribosyl)imidazole (carboxylase route)
Step 1 of 1: phosphoribosylaminoimidazole carboxylase (EC 4.1.1.21). Genes: C3L33_20132 (A0A6A4KX58)
  5-amino-1-(5-phospho-D-ribosyl)imidazole-4-carboxylate + H(+) = 5-amino-1-(5-phospho-beta-D-ribosyl)imidazole + CO2 [RHEA:10792]

Sub-pathway: 5-amino-1-(5-phospho-D-ribosyl)imidazole-4-carboxamide from 5-amino-1-(5-phospho-D-ribosyl)imidazole-4-carboxylate
Step 1 of 2: phosphoribosylaminoimidazolesuccinocarboxamide synthase (EC 6.3.2.6). Genes: C3L33_09221 (A0A6A4LWS1)
  5-amino-1-(5-phospho-D-ribosyl)imidazole-4-carboxylate + L-aspartate + ATP = (2S)-2-[5-amino-1-(5-phospho-beta-D-ribosyl)imidazole-4-carboxamido]succinate + ADP + phosphate + 2 H(+) [RHEA:22628]

Not placed at a step:
Other members. Genes: C3L33_04871 (A0A6A4M1E5)
